Glycosylphosphatidylinositol-anchor biosynthesis in Apis cerana cerana

Class: Glycolipid biosynthesis. Proteins placed by automatic annotation (unreviewed entries).

Other members. Genes: APICC_04913 (A0A2A3E4K8), APICC_07055 (A0A2A3EBK0), APICC_07843 (A0A2A3EC05), APICC_03090 (A0A2A3ED53), APICC_08225 (A0A2A3ED86), APICC_01975 (A0A2A3EKX6), APICC_09863 (A0A2A3ELH1), APICC_08191 (A0A2A3ENP4), APICC_04397 (A0A2A3ENX0), APICC_08649 (A0A2A3EPX6), APICC_03252 (A0A2A3EQE5), APICC_02846 (A0A2A3ERL3), APICC_08168 (A0A2A3ERN2), APICC_07892 (A0A2A3ERR2), APICC_06135 (A0A2A3ESJ3)
